23S rRNA modification in Pseudoduganella albidiflava DSM 17472

Genome GCF_004322755.1 (Betaproteobacteria); 8 of 12 orthologous groups present.

- RlmE, 23S rRNA U2552 (ribose-2'-O)-methylase RlmE/FtsJ (COG0293; EC 2.1.1.166): EYF70_RS17690 (WP_131146580.1, 216 aa)
- RlmH, 23S rRNA pseudoU1915 N3-methylase RlmH (COG1576; EC 2.1.1.177): EYF70_RS03195 (WP_131144107.1, 156 aa)
- RlmJ, 23S rRNA A2030 N6-methylase RlmJ (COG2961; EC 2.1.1.266): EYF70_RS07625 (WP_131144866.1, 310 aa)
- RlmK, 23S rRNA G2069 N7-methylase RlmK or C1962 C5-methylase RlmI (COG1092; EC 2.1.1.264): EYF70_RS19810 (WP_131146949.1, 211 aa)
- RlmL, 23S rRNA G2445 N2-methylase RlmL (COG0116; EC 2.1.1.173): EYF70_RS00465 (WP_131148810.1, 411 aa)
- RlmN, 23S rRNA A2503 and tRNA A37 adenine C2-methylase RlmN (COG0820; EC 2.1.1.192): EYF70_RS06095 (WP_131144611.1, 390 aa)
- RlhA, 23S rRNA C2501 and tRNA U34 5'-hydroxylation protein RlhA/YrrN/YrrO (COG0826): EYF70_RS11965 (WP_131145607.1, 336 aa), EYF70_RS11970 (WP_131149051.1, 298 aa), EYF70_RS13180 (WP_131145814.1, 656 aa)
- RluA, 23S rRNA- or tRNA-specific pseudouridine synthase RluA (COG0564; EC 5.4.99.28;EC 5.4.99.29): EYF70_RS04320 (WP_131148888.1, 340 aa), EYF70_RS14325 (WP_229420913.1, 343 aa), EYF70_RS24760 (WP_229420544.1, 302 aa)
Not found in this genome: RlmF (COG3129), RlmM (COG2933), MrnC (COG1939), YhaM (COG3481)
